Exchange/demand reaction in Paeniclostridium sordellii R32921
Subsystem of AGORA2 Paeniclostridium sordellii R32921, a genome-scale metabolic model of Paeniclostridium sordellii R32921, version 2.01. It holds 150 reactions and 110 genes.
Reactions are grouped by the subsystem they have in other AGORA2 strains.

reaction | equation | compartment | EC | gene rule | PMID
Demand for ATP, Cytosolic | ATP + H2O → ADP + H+ + phosphate | cytoplasm | - | - | -
DNA replication | → DNA replication | cytoplasm | - | (Paeniclostridium_sordellii_R32921__.RAST.CDS.2640 or Paeniclostridium_sordellii_R32921__.RAST.CDS.2282 or Paeniclostridium_sordellii_R32921__.RAST.CDS.2359) and unknown gene and Paeniclostridium_sordellii_R32921__.RAST.CDS.3090 and Paeniclostridium_sordellii_R32921__.RAST.CDS.3086 and Paeniclostridium_sordellii_R32921__.RAST.CDS.3283 and unknown gene and Paeniclostridium_sordellii_R32921__.RAST.CDS.3092 and Paeniclostridium_sordellii_R32921__.RAST.CDS.2470 and Paeniclostridium_sordellii_R32921__.RAST.CDS.2645 and Paeniclostridium_sordellii_R32921__.RAST.CDS.2319 and Paeniclostridium_sordellii_R32921__.RAST.CDS.1695 and Paeniclostridium_sordellii_R32921__.RAST.CDS.2958 and (Paeniclostridium_sordellii_R32921__.RAST.CDS.3112 or Paeniclostridium_sordellii_R32921__.RAST.CDS.2706 or Paeniclostridium_sordellii_R32921__.RAST.CDS.1680) and Paeniclostridium_sordellii_R32921__.RAST.CDS.2591 and Paeniclostridium_sordellii_R32921__.RAST.CDS.155 and Paeniclostridium_sordellii_R32921__.RAST.CDS.2318 and Paeniclostridium_sordellii_R32921__.RAST.CDS.240 and unknown genes and Paeniclostridium_sordellii_R32921__.RAST.CDS.3238 and unknown gene and (Paeniclostridium_sordellii_R32921__.RAST.CDS.1851 or Paeniclostridium_sordellii_R32921__.RAST.CDS.257) and Paeniclostridium_sordellii_R32921__.RAST.CDS.3087 | -
Protein biosynthesis | → Protein biosynthesis | cytoplasm | - | Paeniclostridium_sordellii_R32921__.RAST.CDS.3387 and Paeniclostridium_sordellii_R32921__.RAST.CDS.28 and Paeniclostridium_sordellii_R32921__.RAST.CDS.2899 and Paeniclostridium_sordellii_R32921__.RAST.CDS.2333 and Paeniclostridium_sordellii_R32921__.RAST.CDS.2490 and unknown gene and (Paeniclostridium_sordellii_R32921__.RAST.CDS.2781 or Paeniclostridium_sordellii_R32921__.RAST.CDS.3363) and Paeniclostridium_sordellii_R32921__.RAST.CDS.3390 and Paeniclostridium_sordellii_R32921__.RAST.CDS.3372 and Paeniclostridium_sordellii_R32921__.RAST.CDS.3355 and Paeniclostridium_sordellii_R32921__.RAST.CDS.3377 and (Paeniclostridium_sordellii_R32921__.RAST.CDS.26 or Paeniclostridium_sordellii_R32921__.RAST.CDS.817) and Paeniclostridium_sordellii_R32921__.RAST.CDS.3113 and Paeniclostridium_sordellii_R32921__.RAST.CDS.2575 and Paeniclostridium_sordellii_R32921__.RAST.CDS.3111 and Paeniclostridium_sordellii_R32921__.RAST.CDS.3185 and Paeniclostridium_sordellii_R32921__.RAST.CDS.3385 and Paeniclostridium_sordellii_R32921__.RAST.CDS.3356 and Paeniclostridium_sordellii_R32921__.RAST.CDS.3386 and Paeniclostridium_sordellii_R32921__.RAST.CDS.3382 and Paeniclostridium_sordellii_R32921__.RAST.CDS.2684 and Paeniclostridium_sordellii_R32921__.RAST.CDS.244 and Paeniclostridium_sordellii_R32921__.RAST.CDS.3226 and Paeniclostridium_sordellii_R32921__.RAST.CDS.2394 and Paeniclostridium_sordellii_R32921__.RAST.CDS.2501 and Paeniclostridium_sordellii_R32921__.RAST.CDS.1762 and Paeniclostridium_sordellii_R32921__.RAST.CDS.3364 and Paeniclostridium_sordellii_R32921__.RAST.CDS.2580 and Paeniclostridium_sordellii_R32921__.RAST.CDS.3117 and Paeniclostridium_sordellii_R32921__.RAST.CDS.2898 and Paeniclostridium_sordellii_R32921__.RAST.CDS.3379 and Paeniclostridium_sordellii_R32921__.RAST.CDS.3193 and Paeniclostridium_sordellii_R32921__.RAST.CDS.2407 and Paeniclostridium_sordellii_R32921__.RAST.CDS.140 and Paeniclostridium_sordellii_R32921__.RAST.CDS.3269 and Paeniclostridium_sordellii_R32921__.RAST.CDS.3374 and Paeniclostridium_sordellii_R32921__.RAST.CDS.3365 and Paeniclostridium_sordellii_R32921__.RAST.CDS.2886 and Paeniclostridium_sordellii_R32921__.RAST.CDS.2579 and Paeniclostridium_sordellii_R32921__.RAST.CDS.2902 and Paeniclostridium_sordellii_R32921__.RAST.CDS.3366 and Paeniclostridium_sordellii_R32921__.RAST.CDS.2469 and Paeniclostridium_sordellii_R32921__.RAST.CDS.179 and (Paeniclostridium_sordellii_R32921__.RAST.CDS.2803 or Paeniclostridium_sordellii_R32921__.RAST.CDS.836) and Paeniclostridium_sordellii_R32921__.RAST.CDS.3388 and Paeniclostridium_sordellii_R32921__.RAST.CDS.3373 and unknown gene and Paeniclostridium_sordellii_R32921__.RAST.CDS.2576 and Paeniclostridium_sordellii_R32921__.RAST.CDS.2804 and Paeniclostridium_sordellii_R32921__.RAST.CDS.3093 and Paeniclostridium_sordellii_R32921__.RAST.CDS.2503 and Paeniclostridium_sordellii_R32921__.RAST.CDS.3389 and Paeniclostridium_sordellii_R32921__.RAST.CDS.2893 and Paeniclostridium_sordellii_R32921__.RAST.CDS.3375 and Paeniclostridium_sordellii_R32921__.RAST.CDS.3384 and Paeniclostridium_sordellii_R32921__.RAST.CDS.3391 and Paeniclostridium_sordellii_R32921__.RAST.CDS.137 and Paeniclostridium_sordellii_R32921__.RAST.CDS.3381 and unknown gene and Paeniclostridium_sordellii_R32921__.RAST.CDS.3376 and Paeniclostridium_sordellii_R32921__.RAST.CDS.2268 and (Paeniclostridium_sordellii_R32921__.RAST.CDS.704 or Paeniclostridium_sordellii_R32921__.RAST.CDS.2842) and Paeniclostridium_sordellii_R32921__.RAST.CDS.2393 and Paeniclostridium_sordellii_R32921__.RAST.CDS.3383 and Paeniclostridium_sordellii_R32921__.RAST.CDS.2581 and Paeniclostridium_sordellii_R32921__.RAST.CDS.157 and Paeniclostridium_sordellii_R32921__.RAST.CDS.2589 and Paeniclostridium_sordellii_R32921__.RAST.CDS.2585 and Paeniclostridium_sordellii_R32921__.RAST.CDS.3378 and unknown gene and Paeniclostridium_sordellii_R32921__.RAST.CDS.2894 and Paeniclostridium_sordellii_R32921__.RAST.CDS.3392 and Paeniclostridium_sordellii_R32921__.RAST.CDS.248 and Paeniclostridium_sordellii_R32921__.RAST.CDS.479 and Paeniclostridium_sordellii_R32921__.RAST.CDS.3361 and Paeniclostridium_sordellii_R32921__.RAST.CDS.3380 and Paeniclostridium_sordellii_R32921__.RAST.CDS.168 | -
RNA transcription | → RNA transcription | cytoplasm | - | Paeniclostridium_sordellii_R32921__.RAST.CDS.2577 and Paeniclostridium_sordellii_R32921__.RAST.CDS.247 and unknown genes and Paeniclostridium_sordellii_R32921__.RAST.CDS.238 and Paeniclostridium_sordellii_R32921__.RAST.CDS.208 and Paeniclostridium_sordellii_R32921__.RAST.CDS.3094 and Paeniclostridium_sordellii_R32921__.RAST.CDS.3362 and (Paeniclostridium_sordellii_R32921__.RAST.CDS.506 or Paeniclostridium_sordellii_R32921__.RAST.CDS.1694) and unknown gene and Paeniclostridium_sordellii_R32921__.RAST.CDS.2276 and Paeniclostridium_sordellii_R32921__.RAST.CDS.2578 | -
Boundary reactions, cytoplasm, leaves the system: 4-Hydroxy-benzyl alcohol; 5-deoxyribose; Hydroquinone; Biotin.
Boundary reactions, extracellular, both ways: 1,2-Diacyl-sn-glycerol (dioctadecanoyl, n-C18:0); meso-2,6-Diaminoheptanedioate; 4-Aminobutanoate; L-cysteate(1-); Acetate; Acetaldehyde; N-acetyl-D-glucosamine; Adenosine; Adenosylcobalamin; D-alanine; L-alanine; L-alanyl-L-aspartate; L-alanyl-L-glutamine; L-alanyl-L-glutamate; L-alanylglycine; L-alanyl-L-histidine; L-alanyl-L-leucine; L-alanyl-L-threonine; Arbutin; L-arginine; Arsenobetaine; arsenite; arsenate; L-aspartate; (R)-3-hydroxybutyrate; Biotin; Butyrate; butanesulfonate; calcium(2+); Cob(I)alamin; Cob(II)alamin; Cadmium; cellobiose; L-cysteinylglycine; Methanethiol; Chloride; Carbon dioxide; Co2+; chromate; Cu2+; Cytidine; 2-deoxyadenosine; Deoxycytidine; Deoxyguanosine; Deoxyinosine; 2-deoxy-D-ribose; Deoxyuridine; ethanesulfonate; Ethanol; Fe2+; Fe3+; Ferrichrome; Formate; D-Fructose; galactitol; D-Glucosamine; glycolaldehyde; D-glucose; L-glutamate; Glycine; Glycyl-L-asparagine; Glycyl-L-aspartate; glycine betaine; Glycerol; Glycerol 3-phosphate; Gly-Cys; Glycyl-L-glutamine; Glycyl-L-glutamate; Glycylleucine; Glycyl-L-methionine; Glycylphenylalanine; Glycylproline; Glycyl-L-tyrosine; proton; Hydrogen; Water; hexanesulfonate; Hg2+; L-histidine; Hypoxanthine; L-isoleucine; Indole; Inosine; Isethionic acid; Isobutyrate, 2-Methylpropanoate; Isocaproate; Isovalerate, 3-Methylbutanoate; potassium; D-lactate; L-leucine; L-lysine; Maltose; D-Mannose; L-methionine; L-methionyl-L-alanine; magnesium; Mn2+; D-Mannitol; 3-(n-Morpholino)Propanesulfonic Acid; Menaquinone 7; methanesulfonate; Sodium; Nicotinate; Ammonium; O2; Ornithine; phenylacetate; Lead; L-phenylalanine; Protoheme; keto-phenylpyruvate; hydrogenphosphate; (R)-Pantothenate; Propionate; L-proline; Putrescine; Ubiquinone-8; D-ribose; Riboflavin; Salicin; D-glucitol; L-serine; Siroheme; sulfate; Spermidine; Succinate; Sucrose; sulfoacetate; Taurine; Thiamin; L-threonine; Thymidine; Trehalose; L-tryptophan; L-tyrosine; uracil; Urea; Uridine; L-valine; Zinc.
Boundary reactions, cytoplasm, both ways: Produced biomass; Peptidoglycan polymer (n-1 subunits).